Organism: Rattus norvegicus
EC: 3.5.4.5

Reactions catalysed:
Deoxycytidine + Water => Deoxyuridine + Ammonia

Function:
This enzyme scavenges exogenous and endogenous cytidine and 2'-deoxycytidine for UMP synthesis.

Enzyme or complex: Cytidine deaminase (Cda, UniProt D4AC20)